Ribosome 50S subunit in Pseudomonas aeruginosa PAO1

Genome GCF_000006765.1 (Gammaproteobacteria); 33 of 33 orthologous groups present.

- RplA, Ribosomal protein L1 (COG0081): PA4273 (NP_252963.1, 231 aa)
- RplB, Ribosomal protein L2 (COG0090): PA4260 (NP_252950.1, 273 aa)
- RplC, Ribosomal protein L3 (COG0087): PA4263 (NP_252953.1, 211 aa)
- RplD, Ribosomal protein L4 (COG0088): PA4262 (NP_252952.1, 200 aa)
- RplE, Ribosomal protein L5 (COG0094): PA4251 (NP_252941.1, 179 aa)
- RplF, Ribosomal protein L6P/L9E (COG0097): PA4248 (NP_252938.1, 177 aa)
- RplI, Ribosomal protein L9 (COG0359): PA4932 (NP_253619.1, 148 aa)
- RplJ, Ribosomal protein L10 (COG0244): PA4272 (NP_252962.1, 166 aa)
- RplK, Ribosomal protein L11 (COG0080): PA4274 (NP_252964.1, 143 aa)
- RplL, Ribosomal protein L7/L12 (COG0222): PA4271 (NP_252961.1, 122 aa)
- RplM, Ribosomal protein L13 (COG0102): PA4433 (NP_253123.1, 142 aa)
- RplN, Ribosomal protein L14 (COG0093): PA4253 (NP_252943.1, 122 aa)
- RplO, Ribosomal protein L15 (COG0200): PA4244 (NP_252934.1, 144 aa)
- RplP, Ribosomal protein L16/L10AE (COG0197): PA4256 (NP_252946.1, 137 aa)
- RplQ, Ribosomal protein L17 (COG0203): PA4237 (NP_252927.1, 129 aa)
- RplR, Ribosomal protein L18 (COG0256): PA4247 (NP_252937.1, 116 aa)
- RplS, Ribosomal protein L19 (COG0335): PA3742 (NP_252431.1, 116 aa)
- RplT, Ribosomal protein L20 (COG0292): PA2741 (NP_251431.1, 118 aa)
- RplU, Ribosomal protein L21 (COG0261): PA4568 (NP_253258.1, 103 aa)
- RplV, Ribosomal protein L22 (COG0091): PA4258 (NP_252948.1, 110 aa)
- RplW, Ribosomal protein L23 (COG0089): PA4261 (NP_252951.1, 99 aa)
- RplX, Ribosomal protein L24 (COG0198): PA4252 (NP_252942.1, 104 aa)
- RplY, Ribosomal protein L25 (general stress protein Ctc) (COG1825): PA4671 (NP_253360.1, 204 aa)
- RpmA, Ribosomal protein L27 (COG0211): PA4567 (NP_253257.1, 85 aa)
- RpmB, Ribosomal protein L28 (COG0227): PA5316 (NP_254003.1, 78 aa)
- RpmC, Ribosomal protein L29 (COG0255): PA4255 (NP_252945.1, 63 aa)
- RpmD, Ribosomal protein L30/L7E (COG1841): PA4245 (NP_252935.1, 58 aa)
- RpmE, Ribosomal protein L31 (COG0254): PA3601 (NP_252291.1, 87 aa), PA5049 (NP_253736.1, 71 aa)
- RpmF, Ribosomal protein L32 (COG0333): PA2970 (NP_251660.1, 60 aa)
- RpmG, Ribosomal protein L33 (COG0267): PA5315 (NP_254002.1, 51 aa)
- RpmH, Ribosomal protein L34 (COG0230): PA5570 (NP_254257.1, 44 aa)
- RpmI, Ribosomal protein L35 (COG0291): PA2742 (NP_251432.1, 64 aa)
- RpmJ, Ribosomal protein L36 (COG0257): PA3600 (NP_252290.1, 50 aa), PA4242 (NP_252932.1, 38 aa)
